Organism: Asarcornis scutulata. Proteins placed by automatic annotation (unreviewed entries).

Sub-pathway: AMP from IMP
Step 1 of 2: adenylosuccinate synthase (EC 6.3.4.4). Genes: Adss (ASASCU_R12774, A0A7K7KK95), Adssl1a (ASASCU_R09054, A0A7K7LEY8)
  IMP + L-aspartate + GTP = N(6)-(1,2-dicarboxyethyl)-AMP + GDP + phosphate + 2 H(+) [RHEA:15753]
Step 2 of 2: adenylosuccinate lyase (EC 4.3.2.2). Genes: Adsl (ASASCU_R05433, A0A7K7KUB4)
  (2S)-2-[5-amino-1-(5-phospho-beta-D-ribosyl)imidazole-4-carboxamido]succinate = 5-amino-1-(5-phospho-beta-D-ribosyl)imidazole-4-carboxamide + fumarate [RHEA:23920]
  N(6)-(1,2-dicarboxyethyl)-AMP = fumarate + AMP [RHEA:16853]

Pathway: AMP biosynthesis via de novo pathway (purine metabolism) in Asarcornis scutulata.
